Glycerol degradation via glycerol kinase pathway in Rosellinia necatrix

Class: Polyol metabolism. Proteins placed by automatic annotation (unreviewed entries).

Other members. Genes: A0A1S8A8I3
